One subsystem of EMBL GEMs Sphingopyxis terrae NBRC 15098 203 1, a genome-scale metabolic model of Sphingopyxis terrae NBRC 15098 203 1: 13 reactions and 23 genes.
The model file names no subsystems; reactions are grouped by the subsystem or pathway that their identifiers have in BiGG, VMH, KEGG or MetaCyc, so a group may be only a fragment of its pathway.

1. Alanyl aminopeptidase (cys-gly), EC 3.4.13.18
   Cys-Gly + H2O => L-Cysteine + Glycine  (cytosol)
   Genes: WP_062902006.1 or WP_062902061.1 or WP_062902786.1 or WP_062903154.1 or WP_062903180.1

2. Cysteine synthase  Thiosulfate, EC 2.5.1.47, 2.5.1.49, 4.2.99.8
   O-Acetyl-L-serine + Reduced thioredoxin + Thiosulfate <=> Acetate + L-Cysteine + H+ + Sulfite + Oxidized thioredoxin  (cytosol)
   Genes: WP_003051422.1

3. Cysteine Desulfhydrase, EC 4.4.1.8
   L-Cysteine + H2O => Hydrogen sulfide + Ammonium + Pyruvate  (cytosol)
   Genes: WP_062901459.1 or WP_062902007.1

4. Cysteine synthase, EC 2.5.1.65
   O-Acetyl-L-serine + Hydrogen sulfide => Acetate + L-Cysteine + H+  (cytosol)
   Genes: WP_003051422.1 or WP_062900570.1 or WP_062902582.1

5. Cysteine desulfurase
   L-Cysteine => L-Alanine + Sulfur  (cytosol)
   Genes: WP_062903180.1

6. Cysteine synthase, EC 2.5.1.47, 2.5.1.65
   O-Acetyl-L-serine + Hydrogen sulfide => Acetate + L-Cysteine  (cytosol)
   Genes: WP_003051422.1

7. Sulfate adenyltransferase, EC 2.7.7.4
   ATP + GTP + H2O + Sulfate => Adenosine 5'-phosphosulfate + GDP + Phosphate + Diphosphate  (cytosol)
   Genes: WP_062901388.1 or (WP_062900991.1 and WP_062902379.1)

8. Adenylyl-sulfate kinase, EC 2.7.1.25
   Adenosine 5'-phosphosulfate + ATP => ADP + H+ + 3'-Phosphoadenylyl sulfate  (cytosol)
   Genes: WP_082819929.1

9. Phosphoadenylyl-sulfate reductase (thioredoxin), EC 1.8.4.8
   3'-Phosphoadenylyl sulfate + Reduced thioredoxin => 2 H+ + Adenosine 3',5'-bisphosphate + Sulfite + Oxidized thioredoxin  (cytosol)
   Genes: WP_003040459.1 or WP_062903177.1

10. 3',5'-bisphosphate nucleotidase, EC 3.1.3.7
   H2O + Adenosine 3',5'-bisphosphate => AMP + Phosphate  (cytosol)
   Genes: WP_062902069.1 or WP_062902382.1

11. Phosphoadenylyl-sulfate reductase (glutaredoxin), EC 1.8.4.8
   Glutaredoxin (reduced) + 3'-Phosphoadenylyl sulfate => Glutaredoxin (oxidized) + 2 H+ + Adenosine 3',5'-bisphosphate + Sulfite  (cytosol)
   Genes: WP_003039178.1 or WP_062900832.1

12. Serine O-acetyltransferase, EC 2.3.1.30
   Acetyl-CoA + L-Serine <=> O-Acetyl-L-serine + CoA  (cytosol)
   Genes: WP_058812031.1 or WP_062902032.1

13. O-acetyl-L-serine sulfhydrylase, EC 2.5.1.47
   O-Acetyl-L-serine + Thiosulfate => Acetate + S-Sulfo-L-cysteine  (cytosol)
   Genes: WP_003051422.1 or WP_062901635.1

Genes: WP_082819929.1, WP_003051422.1, WP_062902006.1, WP_062902061.1, WP_062902786.1, WP_062903154.1, WP_062903180.1, WP_062902069.1, WP_062902382.1, WP_062901459.1, WP_062902007.1, WP_062900570.1, WP_062902582.1, WP_003040459.1, WP_062903177.1, WP_003039178.1, WP_062900832.1, WP_062901388.1, WP_062900991.1, WP_062902379.1, WP_058812031.1, WP_062902032.1, WP_062901635.1

Subsystem: Cysteine Metabolism